MapMan bin: Vesicle trafficking > post-Golgi trafficking > vesicle tethering > Golgin-mediated tethering > golgin (GC6)
Species: Selaginella moellendorffii
Database: MapMan bin assignment (PLAZA 5.0)
Identifier: 22.3.4.10.7
Parent bin: Vesicle trafficking > post-Golgi trafficking > vesicle tethering > Golgin-mediated tethering

Genes assigned to this bin (1):
- SMO367G1196
